One subsystem of AGORA2 Yersinia kristensenii Y231, a genome-scale metabolic model of Yersinia kristensenii Y231, version 2.01: 3 reactions and 5 genes.

reaction | equation | compartment | EC | gene rule | PMID
Superoxide Dismutase | 2 proton + 2 superoxide → Hydrogen peroxide + O2 | cytosol | 1.15.1.1 | Yersinia_kristensenii_Y231__.RAST.CDS.2534 or Yersinia_kristensenii_Y231__.RAST.CDS.323 or Yersinia_kristensenii_Y231__.RAST.CDS.1758 | -
hydrogen peroxide reductase (thioredoxin) | Hydrogen peroxide + Reduced thioredoxin → 2 Water + Oxidized thioredoxin | cytosol | 1.11.1.7 | Yersinia_kristensenii_Y231__.RAST.CDS.2823 | -
Hydrogen-Peroxide:Hydrogen-Peroxide Oxidoreductase Ec:1.11.1.6 | 2 Hydrogen peroxide → 2 Water + O2 | cytosol | 1.11.1.6 | Yersinia_kristensenii_Y231__.RAST.CDS.4064 | -

Subsystem: ROS detoxification